# Cell cycle organisation > DNA replication > telomere replication > telomerase ribonucleoprotein complex > associated TERT:POT-interacting component ARM

Organism: Elaeis guineensis
Source: MapMan bin assignment (PLAZA 5.0)

Genes assigned to this bin (1):
- p5.00_sc00068_p0108

Identifier: 13.2.5.1.3
Parent bin: Cell cycle organisation > DNA replication > telomere replication > telomerase ribonucleoprotein complex
